Organism: Solanum tuberosum
Source: MapMan bin assignment (Mercator4 v7, UniTato)

Tail module (14):
PGSC0003DMG403018444, Soltu.DM.01G023870, Soltu.DM.01G027410, Soltu.DM.01G036500, Soltu.DM.02G017910, Soltu.DM.04G006060, Soltu.DM.04G007640, Soltu.DM.06G000640, Soltu.DM.08G024250, Soltu.DM.09G019200, Soltu.DM.09G025130, Soltu.DM.10G019780, Soltu.DM.10G019790, Soltu.DM.10G019800

Regulatory kinase module (4):
Soltu.DM.01G033620, Soltu.DM.04G012260, Soltu.DM.06G033560, Soltu.DM.12G013080

Head module (23):
Soltu.DM.03G035940 Soltu.DM.09G015110 Soltu.DM.12G021770 Soltu.DM.12G021730 Soltu.DM.12G021680 Soltu.DM.06G002490 Soltu.DM.03G022480 Soltu.DM.03G006550 Soltu.DM.12G021700 Soltu.DM.03G037760 Soltu.DM.09G014750 Soltu.DM.08G001870 Soltu.DM.12G009980 Soltu.DM.12G026070 Soltu.DM.12G024450 Sotub08g006810 Soltu.DM.08G019290 Soltu.DM.06G033170 Sotub05g020260 Sotub04g011800 LOC102588900 Soltu.DM.12G021690 Soltu.DM.06G002160

Middle module (12):
Soltu.DM.02G012510, Soltu.DM.02G020030, Soltu.DM.02G032580, Soltu.DM.03G013890, Soltu.DM.04G008550, Soltu.DM.04G036550, Soltu.DM.08G013350, Soltu.DM.10G006720, Soltu.DM.10G021390, Soltu.DM.10G021430, Soltu.DM.10G021440, Sotub10g028890

Other components (5):
Soltu.DM.05G002680, Soltu.DM.10G026460, Soltu.DM.10G029750, Soltu.DM.10G029810, Soltu.DM.12G014050

MapMan bin: RNA biosynthesis > RNA polymerase II-dependent transcription > transcription co-activation > MEDIATOR complex
Identifier: 14.3.4.5
Parent bin: RNA biosynthesis > RNA polymerase II-dependent transcription > transcription co-activation
Child terms with annotated genes: RNA biosynthesis > RNA polymerase II-dependent transcription > transcription co-activation > MEDIATOR complex > tail module (14); RNA biosynthesis > RNA polymerase II-dependent transcription > transcription co-activation > MEDIATOR complex > regulatory kinase module (4); RNA biosynthesis > RNA polymerase II-dependent transcription > transcription co-activation > MEDIATOR complex > head module (23); RNA biosynthesis > RNA polymerase II-dependent transcription > transcription co-activation > MEDIATOR complex > middle module (12); RNA biosynthesis > RNA polymerase II-dependent transcription > transcription co-activation > MEDIATOR complex > other components (5)
